Organism: Streptomyces seoulensis. Proteins placed by automatic annotation (unreviewed entries).

Sub-pathway: IMP from hypoxanthine
Step 1 of 1: hypoxanthine phosphoribosyltransferase (EC 2.4.2.8). Genes: hpt (D0Z67_16120, A0A4P6TXW4)
  IMP + diphosphate = hypoxanthine + 5-phospho-alpha-D-ribose 1-diphosphate [RHEA:17973]
  GMP + diphosphate = guanine + 5-phospho-alpha-D-ribose 1-diphosphate [RHEA:25424]

Pathway: IMP biosynthesis via salvage pathway (purine metabolism) in Streptomyces seoulensis.
